# Protein biosynthesis > organelle machinery > plastidial ribosome > small ribosomal subunit proteome > component psRPS4

Organism: Secale cereale
Source: MapMan bin assignment (PLAZA 5.0)

Genes assigned to this bin (1):
- GWHGASIY019899

Identifier: 17.7.2.2.4
Parent bin: Protein biosynthesis > organelle machinery > plastidial ribosome > small ribosomal subunit proteome
